Biotin biosynthesis in Acinetobacter kyonggiensis

Class: Cofactor biosynthesis. Proteins placed by automatic annotation (unreviewed entries).

Sub-pathway: 7,8-diaminononanoate from 8-amino-7-oxononanoate (SAM route)
Step 1 of 1: adenosylmethionine--8-amino-7-oxononanoate transaminase (EC 2.6.1.62). Genes: bioA (SAMN05421643_12635, A0A1H3MF80)
  (8S)-8-amino-7-oxononanoate + S-adenosyl-L-methionine = S-adenosyl-4-methylsulfanyl-2-oxobutanoate + (7R,8S)-7,8-diammoniononanoate [RHEA:16861]

Sub-pathway: biotin from 7,8-diaminononanoate
Step 1 of 2: dethiobiotin synthase (EC 6.3.3.3). Genes: bioD (SAMN05421643_12632, A0A1H3MF16)
  (7R,8S)-7,8-diammoniononanoate + CO2 + ATP = (4R,5S)-dethiobiotin + ADP + phosphate + 3 H(+) [RHEA:15805]
  (7R,8S)-8-amino-7-(carboxyamino)nonanoate + ATP = (4R,5S)-dethiobiotin + ADP + phosphate + H(+) [RHEA:63684]
Step 2 of 2: biotin synthase (EC 2.8.1.6). Genes: bioB (SAMN05421643_103226, A0A1H3H4T8)
  (4R,5S)-dethiobiotin + (sulfur carrier)-SH + 2 reduced [2Fe-2S]-[ferredoxin] + 2 S-adenosyl-L-methionine = (sulfur carrier)-H + biotin + 2 5'-deoxyadenosine + 2 L-methionine + 2 oxidized [2Fe-2S]-[ferredoxin] [RHEA:22060]

Not placed at a step:
Member: malonyl-[acyl-carrier protein] O-methyltransferase (EC 2.1.1.197). Genes: bioC (SAMN05421643_12633, A0A1H3MGN6)
  malonyl-[ACP] + S-adenosyl-L-methionine = malonyl-[ACP] methyl ester + S-adenosyl-L-homocysteine [RHEA:17105]
